# Sulfur metabolism - Floricoccus penangensis
KEGG pathway fpen00920
Organism: Floricoccus penangensis (Prokaryotes > Bacteria > Bacilli > Floricoccus)
Genes are placed on KEGG's reference pathway by orthology. The organism may not use every step.
Only part of this genome's gene assignments is listed here.
Class: Metabolism > Energy metabolism

Reactions
  O-Acetyl-L-serine + Hydrogen sulfide => L-Cysteine. O-Acetyl-L-serine + Hydrogen sulfide <=> L-Cysteine + Acetate (R00897, EC 2.5.1.47). Catalysed by cysteine synthase: cysK (KIW23_05495).
  L-Homoserine => O-Succinyl-L-homoserine. Succinyl-CoA + L-Homoserine <=> CoA + O-Succinyl-L-homoserine (R01777, EC 2.3.1.46). Catalysed by homoserine O-succinyltransferase/O-acetyltransferase: metA (KIW23_00660).

Modules complete in this genome
  Cysteine biosynthesis, serine => cysteine (M00021)
